# Vancomycin resistance - Lactobacillus helsingborgensis
KEGG pathway lhs01502
Organism: Lactobacillus helsingborgensis (Prokaryotes > Bacteria > Bacilli > Lactobacillus)
Genes are placed on KEGG's reference pathway by orthology. The organism may not use every step.
Class: Human Diseases > Drug resistance: antimicrobial

Vancomycin (VCM) is a glycopeptide antibiotic agent that inhibits the synthesis of peptidolgycan in the production of bacterial cell walls. It is active in most Gram-positive bacteria and acts by binding to the D-Ala-D-Ala C-terminus of pentapeptide, thus blocking the addition of subunits to the peptidoglycan backbone. The resistance to VCM was first described among enterococci in the late 1980s in Europe. Subsequently, vancomycin-resistant enteococci (VRE) have been observed in many countries. The genes encoding resistance are carried on plasmids that can tranfer themselves from cell to cell and on tranponsons that can jump from plamids to the chromosome. Up to now, at least six resistance operon types are characterized, namely VanA, VanB, VanC, VanD, VanE and VanG. The VanA and VanB operons are detected on plasmids or in the chromosome, whereas the rest are found in the chromosome. In addition, Streptomyces, which is non-pathogenic, non-glycopeptide-producing actinomycete, also shows high-level resistance to VCM. In Streptomyces, novel genes (vanK and vanJ) are characterized with no counterparts found in the resistance clusters of pathogenic bacteria. The expression of vancomycin resistance pathway is induced by the VanS-VanR two component system, and D-Ala-D-Lac or D-Ala-D-Ser dipsipeptides are formed in place of D-Ala-D-Ala dipeptide. Thus, VCM cannot bind to pentadepsipeptide[D-Lac] or pentadepsipeptide[D-Ser]. The D-Ala-D-Lac variation shows high levels of resistance to VCM, especially in VanA type, wheras the D-Ala-D-Ser variation shows low levels of resistance. The modified pepidoglycan can interact with cross-linking enzymes (PBPs), thus cell wall is successfully formed.

Genes
* DLD54_00970: D-alanine--D-alanine ligase [K01921; EC 6.3.2.4]
* alr (DLD54_06880): alanine racemase [K01775; EC 5.1.1.1]
* DLD54_06895: UDP-N-acetylmuramoyl-tripeptide--D-alanyl-D-alanine ligase [K01929; EC 6.3.2.10]
* DLD54_03910: phospho-N-acetylmuramoyl-pentapeptide-transferase [K01000; EC 2.7.8.13]
* murG (DLD54_03920): undecaprenyldiphospho-muramoylpentapeptide beta-N-acetylglucosaminyltransferase [K02563; EC 2.4.1.227]
